Protein biosynthesis > translation elongation > eEF2 mRNA-translocation factor activity > regulatory eEF2 diphthamide-modification > diphthamide biosynthesis protein (DPH2)
Capsicum annuum, MapMan bin assignment (PLAZA 5.0)

Identifier: 17.5.2.2.2
Parent bin: Protein biosynthesis > translation elongation > eEF2 mRNA-translocation factor activity > regulatory eEF2 diphthamide-modification

Genes assigned to this bin (1):
- CAN.G128.150
